Organism: Solanum lycopersicum
Source: MapMan bin assignment (MapMan store resource 539)

Genes assigned to this bin (1):
- RAD51 (DNA repair protein RAD51)

MapMan bin: DNA damage response > homologous recombination repair (HR) > BRCC regulatory holo-complex > component RAD51
Identifier: 14.3.1.5
Parent bin: DNA damage response > homologous recombination repair (HR) > BRCC regulatory holo-complex
